EMBL GEMs Salinispora tropica CNB 440: Transport, Outer Membrane
Organism: Salinispora tropica CNB 440
6 reactions and 1 gene.
The model file names no subsystems; reactions are grouped by the subsystem or pathway that their identifiers have in BiGG, VMH, KEGG or MetaCyc, so a group may be only a fragment of its pathway.

1. 4-hydroxybenzaldehyde transport via diffusion (extracellular to periplasm)
   4-Hydroxybenzaldehyde [extracellular space] <=> 4-Hydroxybenzaldehyde [periplasm]

2. Benzyl alcohol transport via diffusion (extraorganism to periplasm)
   Benzyl alcohol [periplasm] <=> Benzyl alcohol [extracellular space]

3. Deoxycytidine transport via diffusion (extracellular to periplasm)
   Deoxycytidine [extracellular space] <=> Deoxycytidine [periplasm]

4. Fe-enterobactin transport via ton system (extracellular)
   Fe-enterobactin [extracellular space] + H+ [periplasm] => H+ [cytosol] + Fe-enterobactin [periplasm]

5. 4-hydroxyphenylacetate transport via diffusion (extracellular to periplasm)
   4-Hydroxyphenylacetate [extracellular space] <=> 4-Hydroxyphenylacetate [periplasm]
   Genes: WP_018830627.1

6. Protoheme transport irreversible out via diffusion (periplasm to extracellular)
   Protoheme [periplasm] => Protoheme [extracellular space]